A KEGG organism pathway
Organism: Phoenix dactylifera (date palm) (Eukaryotes > Plants > Monocots > Palm family)
Genes are placed on KEGG's reference pathway by orthology. The organism may not use every step.

Reaction sequence 1:
Step 1: Propanoyl-CoA <=> Propenoyl-CoA. Propanoyl-CoA + Oxygen <=> Propenoyl-CoA + Hydrogen peroxide (R12356, EC 1.3.3.6). Catalysed by acyl-CoA oxidase: 103695605, 103703385, 103706627, 103706693, ACX4 (103709481), ACX2 (103717225), 103717388, 120104428.
Step 2: Propenoyl-CoA <=> 3-Hydroxypropionyl-CoA. 3-Hydroxypropionyl-CoA <=> Propenoyl-CoA + H2O (R03045, EC 4.2.1.17). Catalysed by enoyl-CoA hydratase: 103701002, ECHIA (120107897).
Step 3: 3-Hydroxypropionyl-CoA => 3-Hydroxypropanoate. 3-Hydroxypropanoate + CoA <=> 3-Hydroxypropionyl-CoA + H2O (R03158, EC 3.1.2.4). Catalysed by 3-hydroxyisobutyryl-CoA hydrolase: CHY1 (103711797), 103712166, 103713223, 103720861.
Step 4: 3-Hydroxypropanoate <=> 3-Oxopropanoate. 3-Hydroxypropanoate + NAD+ <=> 3-Oxopropanoate + NADH + H+ (R01608, EC 1.1.1.59). Catalysed by 3-hydroxyisobutyrate/3-hydroxypropionate dehydrogenase: 103713826.
Step 5: 3-Oxopropanoate => Acetyl-CoA. 3-Oxopropanoate + CoA + NAD+ <=> Acetyl-CoA + CO2 + NADH + H+ (R00705, EC 1.2.1.18, 1.2.1.27). Catalysed by malonate-semialdehyde dehydrogenase (acetylating) / methylmalonate-semialdehyde dehydrogenase: ALDH6B2 (103710193). Alternatively: 3-Oxopropanoate + CoA + NADP+ <=> Acetyl-CoA + CO2 + NADPH + H+ (R00706, EC 1.2.1.18). Catalysed by malonate-semialdehyde dehydrogenase (acetylating) / methylmalonate-semialdehyde dehydrogenase: ALDH6B2.

Further reactions:
  (2S,3R)-3-Hydroxybutane-1,2,3-tricarboxylate <=> Succinate. (2S,3R)-3-Hydroxybutane-1,2,3-tricarboxylate <=> Pyruvate + Succinate (R00409, EC 4.1.3.30). Catalysed by isocitrate/methylisocitrate lyase: ICL (103716821).
  Propanoyl-CoA <=> Propionyladenylate. Propionyladenylate + CoA <=> AMP + Propanoyl-CoA (R00926, EC 6.2.1.1). Catalysed by acetyl-CoA synthetase: ACS (103722325), 103723364.
  Propionyladenylate <=> Propanoate. ATP + Propanoate <=> Diphosphate + Propionyladenylate (R01354, EC 6.2.1.1). Catalysed by acetyl-CoA synthetase: ACS, 103723364.
  Thiamin diphosphate + 2-Oxobutanoate => 2-(alpha-Hydroxypropyl)thiamine diphosphate. 2-Oxobutanoate + Thiamin diphosphate <=> 2-(alpha-Hydroxypropyl)thiamine diphosphate + CO2 (R10996, EC 1.2.4.4). Catalysed by 2-oxoisovalerate dehydrogenase E1 component subunit alpha: 103720523; 2-oxoisovalerate dehydrogenase E1 component subunit beta: 103718364.
  2-(alpha-Hydroxypropyl)thiamine diphosphate + Enzyme N6-(lipoyl)lysine <=> Enzyme N6-(S-propyldihydrolipoyl)lysine + Thiamin diphosphate (R10997, EC 1.2.4.4). Catalysed by 2-oxoisovalerate dehydrogenase E1 component subunit alpha: 103720523; 2-oxoisovalerate dehydrogenase E1 component subunit beta: 103718364.
  Enzyme N6-(S-propyldihydrolipoyl)lysine => Enzyme N6-(dihydrolipoyl)lysine + Propanoyl-CoA. Propanoyl-CoA + Enzyme N6-(dihydrolipoyl)lysine <=> CoA + Enzyme N6-(S-propyldihydrolipoyl)lysine (R10998, EC 2.3.1.168). Catalysed by 2-oxoisovalerate dehydrogenase E2 component (dihydrolipoyl transacylase): BCE2 (103707224).
  Enzyme N6-(dihydrolipoyl)lysine => Enzyme N6-(lipoyl)lysine. Enzyme N6-(dihydrolipoyl)lysine + NAD+ <=> Enzyme N6-(lipoyl)lysine + NADH + H+ (R07618, EC 1.8.1.4). Catalysed by dihydrolipoyl dehydrogenase: 103697276, 103719803, 103720644, MTLPD2 (103723723).
  Acetyl-CoA => Malonyl-CoA. ATP + Acetyl-CoA + HCO3- <=> ADP + Orthophosphate + Malonyl-CoA (R00742, EC 6.4.1.2). Catalysed by acetyl-CoA carboxylase, biotin carboxylase subunit: 103713133, 103715544; acetyl-CoA carboxylase carboxyl transferase subunit alpha: 103698436, CAC3 (103713725), 103719410; acetyl-CoA carboxylase carboxyl transferase subunit beta: 120111493, accD (8890519); acetyl-CoA carboxylase biotin carboxyl carrier protein: 103709279, 103718185, 120113239; acetyl-CoA carboxylase / biotin carboxylase 1: 103717213.
  (S)-Methylmalonate semialdehyde => Propanoyl-CoA. (S)-Methylmalonate semialdehyde + CoA + NAD+ <=> Propanoyl-CoA + CO2 + NADH + H+ (R00935, EC 1.2.1.27). Catalysed by malonate-semialdehyde dehydrogenase (acetylating) / methylmalonate-semialdehyde dehydrogenase: ALDH6B2.
  Succinate <=> Succinyl-CoA. GTP + Succinate + CoA <=> GDP + Orthophosphate + Succinyl-CoA (R00432, EC 6.2.1.4). Catalysed by succinyl-CoA synthetase alpha subunit: 103706618, 103712074; succinyl-CoA synthetase beta subunit: 103703918, 103717591.
  2-Hydroxybutanoic acid <=> 2-Oxobutanoate. 2-Hydroxybutanoic acid + NAD+ <=> 2-Oxobutanoate + NADH + H+ (R01000, EC 1.1.1.27). Catalysed by L-lactate dehydrogenase: 103710743, 103720685.

Compounds on the reference map, across all species:
Acetyl-CoA; Oxaloacetate; Succinate; Thiamin diphosphate; Malonyl-CoA; Succinyl-CoA; beta-Alanine; Propanoyl-CoA; 2-Oxobutanoate; Glycerone phosphate; Propanoate; (S)-Lactate; 3-Oxopropanoate; (S)-Lactaldehyde; Propanal; Acrylic acid; Methylglyoxal; Propane-1,2-diol; (S)-Methylmalonyl-CoA; Propynoate; Lactoyl-CoA; Propenoyl-CoA; 3-Hydroxypropanoate; (R)-Methylmalonyl-CoA; Methylmalonate; 2-Methylcitrate; beta-Alanyl-CoA; Propanoyl phosphate; (Z)-But-2-ene-1,2,3-tricarboxylate; (2S,3R)-3-Hydroxybutane-1,2,3-tricarboxylate; Hydroxyacetone; 3-Hydroxypropionyl-CoA; Propane-1-ol; Propionyladenylate; 2-Hydroxybutanoic acid; 3-Oxopropionyl-CoA; (S)-Methylmalonate semialdehyde; Enzyme N6-(lipoyl)lysine; Enzyme N6-(dihydrolipoyl)lysine; 2-(alpha-Hydroxypropyl)thiamine diphosphate; Enzyme N6-(S-propyldihydrolipoyl)lysine; 2-Methyl-trans-aconitate

This pathway is Propanoate metabolism - Phoenix dactylifera (date palm).
KEGG pathway pda00640
Class: Metabolism > Carbohydrate metabolism

Related pathways:
  Glycolysis / Gluconeogenesis; Citrate cycle (TCA cycle); Glycine, serine and threonine metabolism; Cysteine and methionine metabolism; Valine, leucine and isoleucine degradation; beta-Alanine metabolism; Pyruvate metabolism; C5-Branched dibasic acid metabolism; Pantothenate and CoA biosynthesis
